Organism: Panicum virgatum
Source: SwitchgrassCyc enzyme list, placed on PMN pathways by enzyme name (computationally predicted pathway/genome database)

Steps:
1. pyruvate + L-glutamate <=> L-alanine + 2-oxoglutarate (EC 2.6.1.2)
   no enzyme is linked to this step in the database
   follows step 3
2. L-alanine => L-alanine [out]
   no enzyme is linked to this step in the database
3. 2-oxoglutarate + L-alanine <=> L-glutamate + pyruvate (EC 2.6.1.2)
   no enzyme is linked to this step in the database
   follows step 1
4. pyruvate + phosphate + ATP <=> H+ + phosphoenolpyruvate + AMP + diphosphate (EC 2.7.9.1)
   enzyme: pyruvate phosphate dikinase, encoded by Pavir.3NG076904, Pavir.9KG370100, Pavir.3KG261700, Pavir.9NG507700
5. phosphoenolpyruvate => phosphoenolpyruvate [out]
   no enzyme is linked to this step in the database
6. phosphoenolpyruvate + hydrogen carbonate => phosphate + oxaloacetate (EC 4.1.1.31)
   enzyme: phosphoenolpyruvate carboxylase, encoded by Pavir.4KG247315, Pavir.2KG207600, Pavir.1NG132600, Pavir.5NG505300, Pavir.5NG148681, Pavir.1KG181862, Pavir.5KG144500, Pavir.5KG551100, Pavir.2NG171100, Pavir.4NG215687
   follows step 4
7. oxaloacetate + L-glutamate <=> L-aspartate + 2-oxoglutarate (EC 2.6.1.1)
   enzyme: aspartate transaminase, encoded by Pavir.1NG128000, Pavir.1NG506000, Pavir.1NG442619, Pavir.3NG140787, Pavir.3NG140790, Pavir.5NG507000, Pavir.9KG011900, Pavir.9KG380900, Pavir.3NG140788, Pavir.9KG308179, Pavir.3KG123809, Pavir.1KG519200, Pavir.1KG178300, Pavir.5KG554400, Pavir.4NG023200
   follows step 9
8. L-aspartate => L-aspartate [out]
   no enzyme is linked to this step in the database
9. L-aspartate + 2-oxoglutarate <=> L-glutamate + oxaloacetate (EC 2.6.1.1)
   no enzyme is linked to this step in the database
   follows step 7
10. H+ + NADPH + oxaloacetate <=> (S)-malate + NADP+ (EC 1.1.1.82)
   enzyme: malate dehydrogenase (NADP), encoded by Pavir.6NG362700, Pavir.5NG473400, Pavir.5NG491300, Pavir.5NG039100, Pavir.3NG177216, Pavir.3KG164800, Pavir.6KG413200, Pavir.5KG515900, Pavir.5KG055100, Pavir.5KG546100, Pavir.9NG587114
   follows step 6
11. (S)-malate => (S)-malate [out]
   no enzyme is linked to this step in the database
12. (S)-malate + NADP+ => pyruvate + CO2 + NADPH (EC 1.1.1.40)
   enzyme: malate dehydrogenase, encoded by Pavir.7KG279000, Pavir.2KG446000, Pavir.6NG362700, Pavir.6NG143300, Pavir.2KG540400, Pavir.5NG473400, Pavir.5NG491300, Pavir.5NG039100, Pavir.3NG180387, Pavir.3NG180401, Pavir.3NG266700, Pavir.9KG186800, Pavir.3NG177216, Pavir.9KG307474, Pavir.6KG272200, Pavir.3KG164800, Pavir.3KG217600, Pavir.6KG413200, Pavir.3KG562000, Pavir.3KG217500, Pavir.5KG515900, Pavir.7NG273600, Pavir.5KG055100, Pavir.5KG546100, Pavir.2NG600600, Pavir.9NG587114, Pavir.9NG074500, Pavir.2NG499600, Pavir.9NG301600
   follows step 10
13. oxaloacetate + ATP <=> CO2 + phosphoenolpyruvate + ADP (EC 4.1.1.49)
   enzyme: phosphoenolpyruvate carboxykinase (ATP), encoded by Pavir.7KG326200, Pavir.9KG517100, Pavir.7NG316224, Pavir.9NG671314
   follows step 9, 6
14. CO2 + H2O <=> hydrogen carbonate + H+ (EC 4.2.1.1)
   enzyme: carbonic anhydrase, encoded by Pavir.7KG087400, Pavir.4KG306000, Pavir.6NG274200, Pavir.6NG287100, Pavir.6NG274100, Pavir.2KG356500, Pavir.6NG287225, Pavir.1NG347600, Pavir.5NG263500, Pavir.5NG263800, Pavir.5NG264680, Pavir.3NG018000, Pavir.6KG306300, Pavir.6KG306306, Pavir.3KG031500, Pavir.1KG318900, Pavir.5KG453300, Pavir.7NG173400, Pavir.5KG453100, Pavir.5KG453400, Pavir.2NG077200, Pavir.4NG184000
   follows step 12

Genes (84): Pavir.3NG076904, Pavir.9KG370100, Pavir.3KG261700, Pavir.9NG507700, Pavir.4KG247315, Pavir.2KG207600, Pavir.1NG132600, Pavir.5NG505300, Pavir.5NG148681, Pavir.1KG181862, Pavir.5KG144500, Pavir.5KG551100, Pavir.2NG171100, Pavir.4NG215687, Pavir.1NG128000, Pavir.1NG506000, Pavir.1NG442619, Pavir.3NG140787, Pavir.3NG140790, Pavir.5NG507000, Pavir.9KG011900, Pavir.9KG380900, Pavir.3NG140788, Pavir.9KG308179, Pavir.3KG123809, Pavir.1KG519200, Pavir.1KG178300, Pavir.5KG554400, Pavir.4NG023200, Pavir.6NG362700, Pavir.5NG473400, Pavir.5NG491300, Pavir.5NG039100, Pavir.3NG177216, Pavir.3KG164800, Pavir.6KG413200, Pavir.5KG515900, Pavir.5KG055100, Pavir.5KG546100, Pavir.9NG587114, Pavir.7KG279000, Pavir.2KG446000, Pavir.6NG143300, Pavir.2KG540400, Pavir.3NG180387, Pavir.3NG180401, Pavir.3NG266700, Pavir.9KG186800, Pavir.9KG307474, Pavir.6KG272200, Pavir.3KG217600, Pavir.3KG562000, Pavir.3KG217500, Pavir.7NG273600, Pavir.2NG600600, Pavir.9NG074500, Pavir.2NG499600, Pavir.9NG301600, Pavir.7KG326200, Pavir.9KG517100, Pavir.7NG316224, Pavir.9NG671314, Pavir.7KG087400, Pavir.4KG306000, Pavir.6NG274200, Pavir.6NG287100, Pavir.6NG274100, Pavir.2KG356500, Pavir.6NG287225, Pavir.1NG347600, Pavir.5NG263500, Pavir.5NG263800, Pavir.5NG264680, Pavir.3NG018000, Pavir.6KG306300, Pavir.6KG306306, Pavir.3KG031500, Pavir.1KG318900, Pavir.5KG453300, Pavir.7NG173400, Pavir.5KG453100, Pavir.5KG453400, Pavir.2NG077200, Pavir.4NG184000

The pathway described above is: C4 photosynthetic carbon assimilation cycle, PEPCK type

Identifier: PWY-7117
Synonyms: C4 photosynthesis, PEPCK type
Pathway class: Photosynthesis
Expected taxonomic range: Magnoliopsida; Poaceae
Expected taxonomic range: Poaceae
References: PMID 17337522, 8215437, 20188622

Summary (from the reference record of this pathway):
RUBISCO (ribulose bisphosphate carboxylase/oxygenase) has both carboxylase (photosynthetic CO2 fixation) and oxygenase (photorespiration) activities. The carboxylase activity requires high CO2/O2 ratio to fix CO2, whereas the oxygenase activity acts at a decreased CO2/O2 ratio. At the time when RUBISCO first evolved, atmospheric CO2 concentration was very high and favored its carboxylase activity. However, later in evolution, atmospheric O2 began to rise and RUBISCO's oxygenase activity increased while carboxylase activity decreased. At current CO2 levels, photorespiration can reduce photosynthesis by more than 40%. C4 plants have evolved to respond to lowered CO2 level. The C4 photosynthetic carbon assimilation cycle depends on a specific Kranz anatomy to transport CO2 from the mesophyll cells to bundle sheath cells via C4 acids. Once inside the bundle sheath cells, CO2 is released from the C4 acids and thus generates a much higher concentration of CO2 to achieve a suppression of photorespiration and maximization of photosynthesis. There are at least three variations of the C4 photosynthetic carbon assimilation cycle in plants, namely the NADP-ME, NAD-ME, or PEPCK type. The major difference between the NADP- and NAD-ME types is the cosubstrate (NADP v.s. NAD) used by the malic enzyme that releases CO2 from malate. The PEPCK type employs a phosphoenolpyruvate carboxykinase to release CO2 from the C4 acid oxaloacetate (OAA). Depicted here is the PEPCK (phosphoenolpyruvate carboxykinase) variant. Note that the pathway spans two cell types, mesophyll and bundle sheath. The initial CO2 fixation occurs in the mesophyll cells in the form of OAA which is subsequently converted to aspartate. Aspartate enters the bundle sheath cells and is converted to back to OAA. Inside the bundle sheathe cells CO2 is released from OAA by PEPCK. Pyruvate reenters the mesophyll cells and replenishes phosphoenolpyruvate. While not all OAAs initially formed in the mesophyll cells following carbon fixation are converted to aspartate. Some are converted to malate. Malate enters the bundle sheath cells and releases CO2 by a malic enzyme, similar to the NAD-ME C4 pathway. The major reason for a NAD-ME portion of C4 pathway in the PEPCK type is to provide NADH in the bundle sheath cells [PMID 20188622]. NADH can be used for the production of ATP that is required to drive the PEPCK reaction.
